Molybdopterin biosynthesis in Anaerotruncus colihominis

Class: Cofactor biosynthesis. Proteins placed by automatic annotation (unreviewed entries).

Member: molybdopterin molybdotransferase (EC 2.10.1.1). Genes: B5F11_11285 (A0A1Y4MJR1), B5F11_06940 (A0A1Y4MMV5), B5F11_11695 (A0A1Y4MXT1), D0435_00435 (A0A845QEU2)
  adenylyl-molybdopterin + molybdate = Mo-molybdopterin + AMP + H(+) [RHEA:35047]
Member: GTP 3',8-cyclase (EC 4.1.99.22). Genes: moaA (B5F11_14830, A0A1Y4MUQ8), moaA (D0435_00415, A0A845QJ39)
  GTP + AH2 + S-adenosyl-L-methionine = (8S)-3',8-cyclo-7,8-dihydroguanosine 5'-triphosphate + 5'-deoxyadenosine + L-methionine + A + H(+) [RHEA:49576]
Member: cyclic pyranopterin monophosphate synthase (EC 4.6.1.17). Genes: moaC (B5F11_11700, A0A1Y4MKX4), moaC (D0435_00405, A0A845QFV4)
  (8S)-3',8-cyclo-7,8-dihydroguanosine 5'-triphosphate = cyclic pyranopterin phosphate + diphosphate [RHEA:49580]
Other members. Genes: B5F11_14825 (A0A1Y4MKU9), D0435_00400 (A0A845QH11)
